Fatty acids biosynthesis in Luteolibacter luteus G-1-1-1

Genome GCF_012913485.1 (Verrucomicrobiota); 13 of 15 orthologous groups present.

- AccA, Acetyl-CoA carboxylase alpha subunit (COG0825; EC 6.4.1.2): HHL09_RS01805 (WP_169452789.1, 317 aa)
  hydrogencarbonate + acetyl-CoA + ATP = malonyl-CoA + ADP + phosphate + H(+)
- AccB, Biotin carboxyl carrier protein (COG0511): HHL09_RS12175 (WP_169454906.1, 153 aa)
- AccD, Acetyl-CoA carboxylase beta subunit (COG0777; EC 6.4.1.2): HHL09_RS21940 (WP_169456788.1, 276 aa)
  hydrogencarbonate + acetyl-CoA + ATP = malonyl-CoA + ADP + phosphate + H(+)
- FabD, Malonyl CoA-acyl carrier protein transacylase (COG0331; EC 2.3.1.39): HHL09_RS01525 (WP_169452737.1, 308 aa)
  holo-[ACP] + malonyl-CoA = malonyl-[ACP] + CoA
- FabH, 3-oxoacyl-[acyl-carrier-protein] synthase III (COG0332; EC 2.3.1.41;EC 2.3.1.180): HHL09_RS03080 (WP_169453023.1, 335 aa), HHL09_RS09505 (WP_169454321.1, 314 aa)
  a fatty acyl-[ACP] + malonyl-[ACP] + H(+) = a 3-oxoacyl-[ACP] + holo-[ACP] + CO2; malonyl-[ACP] + acetyl-CoA + H(+) = 3-oxobutanoyl-[ACP] + CO2 + CoA
- FabG, 3-oxoacyl-[acyl-carrier-protein] reductase (COG1028; EC 1.1.1.100): HHL09_RS00090 (WP_169452468.1, 249 aa), HHL09_RS00190 (WP_169452488.1, 257 aa), HHL09_RS00395 (WP_169452526.1, 266 aa), HHL09_RS03930 (WP_169453183.1, 241 aa), HHL09_RS04580 (WP_169453299.1, 250 aa), HHL09_RS06870 (WP_169453830.1, 260 aa), HHL09_RS08890 (WP_169454204.1, 264 aa), HHL09_RS12985 (WP_240963783.1, 215 aa), HHL09_RS15270 (WP_169455489.1, 256 aa), HHL09_RS15485 (WP_169455530.1, 252 aa), HHL09_RS16740 (WP_169455763.1, 265 aa), HHL09_RS18910 (WP_169456188.1, 294 aa), HHL09_RS20300 (WP_169456456.1, 253 aa), HHL09_RS21260 (WP_169456666.1, 248 aa), HHL09_RS21320 (WP_169456675.1, 232 aa), HHL09_RS21995 (WP_169456799.1, 226 aa), HHL09_RS23515 (WP_169457112.1, 246 aa), HHL09_RS23825 (WP_169457169.1, 262 aa), HHL09_RS24165 (WP_169457228.1, 731 aa)
  a (3R)-hydroxyacyl-[ACP] + NADP(+) = a 3-oxoacyl-[ACP] + NADPH + H(+)
- FabA, 3-hydroxymyristoyl/3-hydroxydecanoyl-[acyl carrier protein] dehydratase (COG0764; EC 4.2.1.59): HHL09_RS06480 (WP_240963744.1, 140 aa), HHL09_RS10295 (WP_169454559.1, 437 aa)
  a (3R)-hydroxyacyl-[ACP] = a (2E)-enoyl-[ACP] + H2O
- FabB, 3-oxoacyl-[acyl-carrier-protein] synthase (COG0304; EC 2.3.1.41): HHL09_RS06435 (WP_169453746.1, 342 aa), HHL09_RS06440 (WP_240963743.1, 413 aa), HHL09_RS16855 (WP_169455785.1, 415 aa), HHL09_RS23315 (WP_169457072.1, 396 aa)
  a fatty acyl-[ACP] + malonyl-[ACP] + H(+) = a 3-oxoacyl-[ACP] + holo-[ACP] + CO2
- PaaJ, Acetyl-CoA acetyltransferase (COG0183; EC 2.3.1.9): HHL09_RS18730 (WP_169456157.1, 418 aa)
  2 acetyl-CoA = acetoacetyl-CoA + CoA
- FadB, 3-hydroxyacyl-CoA dehydrogenase (COG1250; EC 1.1.1.35): HHL09_RS18725 (WP_169456156.1, 678 aa)
  a (3S)-3-hydroxyacyl-CoA + NAD(+) = a 3-oxoacyl-CoA + NADH + H(+)
- CaiD, Enoyl-CoA hydratase/carnithine racemase (COG1024; EC 4.2.1.17;EC 4.2.1.149): HHL09_RS18725 (WP_169456156.1, 678 aa)
  (1) a 4-saturated-(3S)-3-hydroxyacyl-CoA = a (3E)-enoyl-CoA + H2O. (2) a (3S)-3-hydroxyacyl-CoA = a (2E)-enoyl-CoA + H2O; (R)-carnitinyl-CoA = crotonobetainyl-CoA + H2O
- CaiA, Acyl-CoA dehydrogenase (COG1960; EC 1.3.99.-): HHL09_RS18720 (WP_169456155.1, 629 aa)
- AcpP, Acyl carrier protein (COG0236): HHL09_RS01820 (WP_169452792.1, 79 aa), HHL09_RS03935 (WP_169453184.1, 86 aa), HHL09_RS06425 (WP_169453745.1, 85 aa), HHL09_RS09525 (WP_169454325.1, 80 aa), HHL09_RS16590 (WP_169455737.1, 80 aa), HHL09_RS26380 (WP_205761020.1, 331 aa)
Not found in this genome: AccC (COG0439), FabI (COG0623)
